Organism: Triticum aestivum
Source: PlantRegMap (part 1 of 2)

Genes with the motif in their promoter (1787):
EPlTAEG00000000018, EPlTAEG00000000031, EPlTAEG00000000058, EPlTAEG00000000186, EPlTAEG00000000203, EPlTAEG00000000210, EPlTAEG00000000309, EPlTAEG00000000551, EPlTAEG00000000615, EPlTAEG00000000621, EPlTAEG00000000824, EPlTAEG00000000835, EPlTAEG00000001119, EPlTAEG00000001230, EPlTAEG00000001233, EPlTAEG00000001371, EPlTAEG00000001385, EPlTAEG00000001474, EPlTAEG00000001522, EPlTAEG00000001549, EPlTAEG00000001695, EPlTAEG00000001721, EPlTAEG00000001742, EPlTAEG00000001824, EPlTAEG00000001941,
EPlTAEG00000001980, EPlTAEG00000002022, EPlTAEG00000002051, EPlTAEG00000002147, EPlTAEG00000002149, EPlTAEG00000002151, EPlTAEG00000002183, EPlTAEG00000002253, EPlTAEG00000002255, EPlTAEG00000002413, EPlTAEG00000002471, EPlTAEG00000002522, EPlTAEG00000002566, EPlTAEG00000002589, EPlTAEG00000002631, EPlTAEG00000002636, EPlTAEG00000002680, EPlTAEG00000002685, EPlTAEG00000002763, EPlTAEG00000002823, EPlTAEG00000002866, EPlTAEG00000002930, EPlTAEG00000003210, EPlTAEG00000003211, EPlTAEG00000003267,
EPlTAEG00000003275, EPlTAEG00000003360, EPlTAEG00000003511, EPlTAEG00000003593, EPlTAEG00000003637, EPlTAEG00000003659, EPlTAEG00000003760, EPlTAEG00000003866, EPlTAEG00000003906, EPlTAEG00000004008, EPlTAEG00000004011, EPlTAEG00000004057, EPlTAEG00000004345, EPlTAEG00000004556, EPlTAEG00000004575, EPlTAEG00000004578, EPlTAEG00000004583, EPlTAEG00000004616, EPlTAEG00000004642, EPlTAEG00000004662, EPlTAEG00000004696, EPlTAEG00000004730, EPlTAEG00000004840, EPlTAEG00000004896, EPlTAEG00000004930,
EPlTAEG00000005177, EPlTAEG00000005348, EPlTAEG00000005362, EPlTAEG00000005388, EPlTAEG00000005476, EPlTAEG00000005478, EPlTAEG00000005503, EPlTAEG00000006069, EPlTAEG00000006156, EPlTAEG00000006285, EPlTAEG00000006312, EPlTAEG00000006318, EPlTAEG00000006357, EPlTAEG00000006428, EPlTAEG00000006484, EPlTAEG00000006495, EPlTAEG00000006522, EPlTAEG00000006541, EPlTAEG00000006714, EPlTAEG00000006786, EPlTAEG00000007030, EPlTAEG00000007072, EPlTAEG00000007409, EPlTAEG00000007477, EPlTAEG00000007496,
EPlTAEG00000007498, EPlTAEG00000007539, EPlTAEG00000007594, EPlTAEG00000007625, EPlTAEG00000007636, EPlTAEG00000007640, EPlTAEG00000007786, EPlTAEG00000007820, EPlTAEG00000007898, EPlTAEG00000007978, EPlTAEG00000007980, EPlTAEG00000007988, EPlTAEG00000008015, EPlTAEG00000008133, EPlTAEG00000008242, EPlTAEG00000008248, EPlTAEG00000008288, EPlTAEG00000008325, EPlTAEG00000008523, EPlTAEG00000008632, EPlTAEG00000008663, EPlTAEG00000008683, EPlTAEG00000008841, EPlTAEG00000008857, EPlTAEG00000009043,
EPlTAEG00000009169, EPlTAEG00000009181, EPlTAEG00000009296, EPlTAEG00000009369, EPlTAEG00000009389, EPlTAEG00000009395, EPlTAEG00000009515, EPlTAEG00000009533, EPlTAEG00000009536, EPlTAEG00000009593, EPlTAEG00000009692, EPlTAEG00000009715, EPlTAEG00000010021, EPlTAEG00000010066, EPlTAEG00000010067, EPlTAEG00000010069, EPlTAEG00000010080, TRAES3BF000600010CFD_NCG, TRAES3BF001300030CFD_g, TRAES3BF005400010CFD_g, TRAES3BF005400020CFD_g, TRAES3BF007300120CFD_g, TRAES3BF007300170CFD_TG, TRAES3BF007300210CFD_g, TRAES3BF008500130CFD_g,
TRAES3BF010400020CFD_g, TRAES3BF010400130CFD_g, TRAES3BF010400150CFD_g, TRAES3BF010400210CFD_g, TRAES3BF010400340CFD_g, TRAES3BF010400490CFD_g, TRAES3BF010400540CFD_g, TRAES3BF010600180CFD_g, TRAES3BF012000030CFD_g, TRAES3BF012500050CFD_g, TRAES3BF018600030CFD_g, TRAES3BF019300250CFD_g, TRAES3BF021000040CFD_g, TRAES3BF024700310CFD_g, TRAES3BF025800040CFD_g, TRAES3BF026300050CFD_g, TRAES3BF026400060CFD_g, TRAES3BF026600020CFD_g, TRAES3BF026900010CFD_g, TRAES3BF028600010CFD_g, TRAES3BF028900010CFD_g, TRAES3BF029100030CFD_g, TRAES3BF032400010CFD_g, TRAES3BF032800020CFD_g, TRAES3BF033000050CFD_g,
TRAES3BF033500030CFD_g, TRAES3BF033900090CFD_g, TRAES3BF034800080CFD_g, TRAES3BF036800160CFD_g, TRAES3BF038800050CFD_g, TRAES3BF039300170CFD_g, TRAES3BF039400030CFD_g, TRAES3BF040500100CFD_g, TRAES3BF041600010CFD_g, TRAES3BF041600030CFD_g, TRAES3BF042200010CFD_g, TRAES3BF048500010CFD_g, TRAES3BF048800030CFD_g, TRAES3BF049000010CFD_g, TRAES3BF049300030CFD_g, TRAES3BF050600030CFD_g, TRAES3BF050800060CFD_g, TRAES3BF050800290CFD_g, TRAES3BF050900060CFD_g, TRAES3BF051600030CFD_g, TRAES3BF051600110CFD_g, TRAES3BF051900010CFD_g, TRAES3BF052000050CFD_g, TRAES3BF052700030CFD_g, TRAES3BF053100350CFD_g,
TRAES3BF054400180CFD_g, TRAES3BF056700010CFD_g, TRAES3BF057500030CFD_g, TRAES3BF059600020CFD_g, TRAES3BF060500030CFD_TG, TRAES3BF063600050CFD_g, TRAES3BF066400030CFD_g, TRAES3BF067800140CFD_g, TRAES3BF068500160CFD_g, TRAES3BF068600060CFD_g, TRAES3BF069700050CFD_g, TRAES3BF070800010CFD_ncg, TRAES3BF070800020CFD_ncg, TRAES3BF070800070CFD_g, TRAES3BF070900030CFD_g, TRAES3BF073300090CFD_g, TRAES3BF073700110CFD_g, TRAES3BF074100020CFD_g, TRAES3BF075200080CFD_g, TRAES3BF076000090CFD_g, TRAES3BF076700010CFD_g, TRAES3BF077600040CFD_g, TRAES3BF078700050CFD_g, TRAES3BF079400030CFD_g, TRAES3BF079600010CFD_TG,
TRAES3BF081300030CFD_g, TRAES3BF082100050CFD_g, TRAES3BF082300020CFD_g, TRAES3BF082300050CFD_g, TRAES3BF082400090CFD_g, TRAES3BF082800090CFD_g, TRAES3BF082900020CFD_g, TRAES3BF084400020CFD_TG, TRAES3BF086800080CFD_g, TRAES3BF090200010CFD_TG, TRAES3BF091200100CFD_g, TRAES3BF091300090CFD_g, TRAES3BF091400070CFD_g, TRAES3BF091600080CFD_g, TRAES3BF092000240CFD_g, TRAES3BF093200080CFD_g, TRAES3BF094000070CFD_g, TRAES3BF094200020CFD_g, TRAES3BF097300060CFD_g, TRAES3BF099600120CFD_g, TRAES3BF100600030CFD_g, TRAES3BF102700150CFD_g, TRAES3BF104200090CFD_g, TRAES3BF104400070CFD_TG, TRAES3BF104500010CFD_g,
TRAES3BF104800020CFD_TG, TRAES3BF104900040CFD_g, TRAES3BF107400050CFD_g, TRAES3BF110300120CFD_g, TRAES3BF110300130CFD_g, TRAES3BF113300030CFD_TG, TRAES3BF113300110CFD_TG, TRAES3BF114300120CFD_g, TRAES3BF114500010CFD_g, TRAES3BF117500010CFD_g, TRAES3BF117500070CFD_g, TRAES3BF117700020CFD_g, TRAES3BF117700080CFD_g, TRAES3BF127900020CFD_g, TRAES3BF134100020CFD_g, TRAES3BF136100020CFD_NCG, TRAES3BF136600030CFD_g, TRAES3BF136800050CFD_g, TRAES3BF171700140CFD_g, TRAES3BF175100070CFD_g, TRAES3BF180700010CFD_g, TRAES3BF182500020CFD_g, TRAES3BF186900030CFD_g, TRAES3BF272400040CFD_g, TRAES3BF278100090CFD_g,
TRAES3BF280100020CFD_g, Traes_1AL_00A8A2030, Traes_1AL_015BAE72C, Traes_1AL_0F8C3E95F, Traes_1AL_148233785, Traes_1AL_14BFFD9EA, Traes_1AL_16EEDBBF0, Traes_1AL_189671A74, Traes_1AL_1B174E2F1, Traes_1AL_24185F4B6, Traes_1AL_25576148E, Traes_1AL_26A708185, Traes_1AL_2D6E49CDD, Traes_1AL_317F1D8A8, Traes_1AL_39F1A7755, Traes_1AL_3ED020D52, Traes_1AL_4B421D177, Traes_1AL_4BD8C19A5, Traes_1AL_4DD378632, Traes_1AL_4EA807C60, Traes_1AL_5EBB54C01, Traes_1AL_5EE5C4D0C, Traes_1AL_60AFF4D47, Traes_1AL_613AFDF23, Traes_1AL_657856E06,
Traes_1AL_6F1332D75, Traes_1AL_70C368B2E, Traes_1AL_7F4B707C7, Traes_1AL_98E0B7D58, Traes_1AL_9A3C64935, Traes_1AL_A36D5020D, Traes_1AL_B331E8B19, Traes_1AL_B5E708C85, Traes_1AL_C1C8FA586, Traes_1AL_C21696173, Traes_1AL_C8C028DB4, Traes_1AL_C9427641C, Traes_1AL_D4D0050BD, Traes_1AL_E5466110E, Traes_1AL_E7E013AC8, Traes_1AL_E9BA105D1, Traes_1AL_EADFCA81F, Traes_1AL_EB5EF45AE, Traes_1AL_EDC247DD8, Traes_1AL_EEB8BBB6B, Traes_1AL_EF612EAAC, Traes_1AL_F116C5536, Traes_1AL_F18EC96DF, Traes_1AL_FF2A254DE, Traes_1AS_0988B4273,
Traes_1AS_0F7CF1F34, Traes_1AS_148233785, Traes_1AS_22266C808, Traes_1AS_27EC5A4BE, Traes_1AS_2F1F02F45, Traes_1AS_400EF6C081, Traes_1AS_521412D61, Traes_1AS_565C47DE0, Traes_1AS_5D49E176D, Traes_1AS_5ECBE30EA, Traes_1AS_63CA1B795, Traes_1AS_738842CC8, Traes_1AS_8192A9CED, Traes_1AS_938E01E5A, Traes_1AS_972AA6CB4, Traes_1AS_98C93EBA5, Traes_1AS_A5AB5FDDC, Traes_1AS_CC08ED5AD, Traes_1AS_CE4EFB0AC, Traes_1AS_DA6E71D52, Traes_1AS_E4433B959, Traes_1AS_E774FAB9E, Traes_1AS_EEB8BBB6B, Traes_1AS_F1515C5C8, Traes_1AS_F61634997,
Traes_1BL_08ECBB61C, Traes_1BL_0B9BFEA691, Traes_1BL_13FEBF72A, Traes_1BL_148233785, Traes_1BL_1CF3036E4, Traes_1BL_20758C3CA, Traes_1BL_2873205E8, Traes_1BL_297B6771A, Traes_1BL_3457AFBBF, Traes_1BL_3683C84E8, Traes_1BL_3765A51EC, Traes_1BL_401BAF780, Traes_1BL_42912A47A, Traes_1BL_546CBC71F, Traes_1BL_597B7C42F, Traes_1BL_6207B6BF8, Traes_1BL_6F0F704B0, Traes_1BL_8352FCC11, Traes_1BL_83928A696, Traes_1BL_8B855ABE5, Traes_1BL_8EDD57822, Traes_1BL_90CE776B9, Traes_1BL_944B5E295, Traes_1BL_9BFD3E47A, Traes_1BL_A3C7C12A7,
Traes_1BL_A7ACBE825, Traes_1BL_AE44DCEC4, Traes_1BL_B0FD45910, Traes_1BL_C2B14A289, Traes_1BL_C706AFBC5, Traes_1BL_C9FE95FB8, Traes_1BL_D78C6DAD3, Traes_1BL_DA4EE7BDD, Traes_1BL_DCAA0F286, Traes_1BL_E1D67F877, Traes_1BL_EA536B3DD, Traes_1BL_EABF29D66, Traes_1BL_EE469A92D, Traes_1BL_EEB8BBB6B, Traes_1BL_F0A56E5FA, Traes_1BL_F6B656799, Traes_1BL_FCC2E45F5, Traes_1BL_FDCE71D9E, Traes_1BS_0046763AA, Traes_1BS_0AC088DDF, Traes_1BS_0D1F36AD0, Traes_1BS_1372AFC91, Traes_1BS_148233785, Traes_1BS_20BD939821, Traes_1BS_2C909A6C2,
Traes_1BS_2E1FAB96A, Traes_1BS_3AE874B0B, Traes_1BS_4073CE3DB, Traes_1BS_5615CA520, Traes_1BS_5B921E8FC, Traes_1BS_60CAC4B07, Traes_1BS_7D701B00A, Traes_1BS_82B47CBF7, Traes_1BS_8A9B3CE82, Traes_1BS_A601D3B12, Traes_1BS_A8D6A8E65, Traes_1BS_AF17003EB, Traes_1BS_BB532B8CA, Traes_1BS_D5F7B2585, Traes_1BS_DC3B517EE, Traes_1BS_E44DD45DE, Traes_1BS_E5414BB05, Traes_1BS_EEB8BBB6B, Traes_1BS_EEB8BBB6B1, Traes_1BS_FAD3F8158, Traes_1BS_FC7D624EE, Traes_1DL_0342B44CD, Traes_1DL_0607A2466, Traes_1DL_0D1F36AD0, Traes_1DL_1853081BE,
Traes_1DL_18AD66E3B, Traes_1DL_1984E0EFF, Traes_1DL_2468BECD3, Traes_1DL_32721686A, Traes_1DL_3379B01E7, Traes_1DL_46F79B64C, Traes_1DL_547D8DAC2, Traes_1DL_56A46D571, Traes_1DL_58267DB18, Traes_1DL_79215E25A, Traes_1DL_79447A69B, Traes_1DL_964EBCEA7, Traes_1DL_9F02FFABA, Traes_1DL_9F4FB113B, Traes_1DL_AD1D08A18, Traes_1DL_B8C1B4D1B, Traes_1DL_BAB368FF2, Traes_1DL_C7B8060BB, Traes_1DL_C8548FFF6, Traes_1DL_CDEA09786, Traes_1DL_E80F1448C, Traes_1DL_E8307A954, Traes_1DL_E95F85C8D, Traes_1DL_FFD05A03A, Traes_1DS_148233785,
Traes_1DS_1D69583A1, Traes_1DS_1EDC54EEF, Traes_1DS_2871DBD20, Traes_1DS_2871DBD201, Traes_1DS_3B841C14D, Traes_1DS_4D05A6D4B, Traes_1DS_55E91A134, Traes_1DS_6308AF9AE, Traes_1DS_6B40EBA4C, Traes_1DS_79B6C3D87, Traes_1DS_AAED6F7F3, Traes_1DS_BF0D057C2, Traes_1DS_D8A151F6E, Traes_1DS_EA2AB1859, Traes_1DS_EDBC5757C, Traes_1DS_EEB8BBB6B, Traes_1DS_EF07A3CBD, Traes_1DS_FB5D75ECD, Traes_2AL_00BF6ABD2, Traes_2AL_05D34681A, Traes_2AL_11E066356, Traes_2AL_132E0CB21, Traes_2AL_141E84A2C, Traes_2AL_148233785, Traes_2AL_14B62F6C1,
Traes_2AL_1A5B6CF28, Traes_2AL_2F860EA8F, Traes_2AL_317F1D8A8, Traes_2AL_33E0030A1, Traes_2AL_3FB37A3E7, Traes_2AL_434E9F101, Traes_2AL_43CCA70E9, Traes_2AL_4B26108B1, Traes_2AL_55106CB06, Traes_2AL_584BFAE97, Traes_2AL_67D011194, Traes_2AL_68310BE33, Traes_2AL_688678052, Traes_2AL_6DD8C60DB, Traes_2AL_6DFCCE00A, Traes_2AL_72BD39EA6, Traes_2AL_75982A711, Traes_2AL_82D23D918, Traes_2AL_8A6E84B96, Traes_2AL_8D6C1E9CE, Traes_2AL_8DF1244C4, Traes_2AL_8ED8B66A6, Traes_2AL_924E3FFA0, Traes_2AL_99E38D2A7, Traes_2AL_9A7C0C781,
Traes_2AL_9BEBB1169, Traes_2AL_9D716D8A9, Traes_2AL_A7941CB12, Traes_2AL_ADF9C57BB, Traes_2AL_B05A4E316, Traes_2AL_B0A911DD6, Traes_2AL_B65B365DE, Traes_2AL_BCDA08293, Traes_2AL_C2BC1EAE2, Traes_2AL_C3E7F1648, Traes_2AL_D08299094, Traes_2AL_D19E25366, Traes_2AL_D29AB4C01, Traes_2AL_D6D188AA7, Traes_2AL_DB82FC7A4, Traes_2AL_E1B2BB4DC, Traes_2AL_E345C6097, Traes_2AL_E39ADEE0D, Traes_2AL_EEB8BBB6B, Traes_2AL_EED22DA86, Traes_2AL_F001B4F26, Traes_2AL_F068EE799, Traes_2AL_F360E3FE3, Traes_2AL_F378DAC2C, Traes_2AL_F3A9EB951,
Traes_2AL_F455CE643, Traes_2AL_FD0320F1D, Traes_2AL_FE3CA0848, Traes_2AS_0330760C2, Traes_2AS_03ED0D137, Traes_2AS_09E707C65, Traes_2AS_148233785, Traes_2AS_1683BEFD0, Traes_2AS_174193654, Traes_2AS_21069441E, Traes_2AS_2AAC00876, Traes_2AS_317F1D8A8, Traes_2AS_32405E54F, Traes_2AS_3494A0C6E, Traes_2AS_48F5EBFF7, Traes_2AS_4952DA1AD, Traes_2AS_5F7EC1988, Traes_2AS_6B565513F, Traes_2AS_7339C00EB, Traes_2AS_7735F87BB, Traes_2AS_7C5C24304, Traes_2AS_7CA3C0E73, Traes_2AS_8DF7D907F, Traes_2AS_A24F3BCB7, Traes_2AS_A38F99E20,
Traes_2AS_A84BCA3A7, Traes_2AS_ACDE70803, Traes_2AS_AD1248C31, Traes_2AS_B16D5ED9F, Traes_2AS_BFF54241F, Traes_2AS_CD74215DB, Traes_2AS_D10A0DB4A, Traes_2AS_E0AFA6D18, Traes_2AS_E3356AB19, Traes_2AS_E85666827, Traes_2AS_EEB8BBB6B, Traes_2AS_FF57D422C, Traes_2BL_03D00DB3C, Traes_2BL_070B043D0, Traes_2BL_0B81DC391, Traes_2BL_0C41F5FAB, Traes_2BL_0D1F36AD0, Traes_2BL_10675DDF0, Traes_2BL_148233785, Traes_2BL_1D02FD6D7, Traes_2BL_2476DB0F1, Traes_2BL_25BC0239B, Traes_2BL_271AB5F84, Traes_2BL_2F57438F2, Traes_2BL_343D6F661,
Traes_2BL_35ABEA54B, Traes_2BL_39E151650, Traes_2BL_3C831BF6E, Traes_2BL_423596D53, Traes_2BL_4271EA16C, Traes_2BL_467B3FC0C, Traes_2BL_48E8EC589, Traes_2BL_498511FC1, Traes_2BL_4BCE5E2FD, Traes_2BL_4E383EF28, Traes_2BL_53577001A, Traes_2BL_56444264E, Traes_2BL_58B72BAF4, Traes_2BL_5961E6C441, Traes_2BL_5AE0316A8, Traes_2BL_679C2C024, Traes_2BL_74DF80171, Traes_2BL_766B1EE98, Traes_2BL_7808F1FFE, Traes_2BL_7BE6FCE7D, Traes_2BL_7BFBA8CBF, Traes_2BL_8204A9104, Traes_2BL_86707B24C, Traes_2BL_8841970C1, Traes_2BL_9212477E8,
Traes_2BL_9494BF2F7, Traes_2BL_9685774DE, Traes_2BL_9D2EFC2EB, Traes_2BL_AA93EA511, Traes_2BL_ADC8B1888, Traes_2BL_B9557ED2D, Traes_2BL_C1B50C61E, Traes_2BL_CE6A07E1D, Traes_2BL_CF798D5E5, Traes_2BL_CF798D5E51, Traes_2BL_DCAB32D3D, Traes_2BL_DEFCD4BDC, Traes_2BL_E0A641E7B, Traes_2BL_E774DC2A4, Traes_2BL_E797C2F07, Traes_2BL_E850CB451, Traes_2BL_E96E50135, Traes_2BL_E96E501351, Traes_2BL_EEB8BBB6B, Traes_2BL_EFADB3484, Traes_2BL_F01CE0805, Traes_2BL_F14413C65, Traes_2BL_F4302657F, Traes_2BL_FA664B7C6, Traes_2BS_009718F07,
Traes_2BS_044119F81, Traes_2BS_0D1F36AD0, Traes_2BS_0D9F92232, Traes_2BS_10B4AC7D5, Traes_2BS_148233785, Traes_2BS_16A9F7711, Traes_2BS_19E353755, Traes_2BS_1B7A75BCE, Traes_2BS_27739CFBD, Traes_2BS_299A69B8D, Traes_2BS_29FB79919, Traes_2BS_2A12B5E70, Traes_2BS_360437C18, Traes_2BS_3A723B425, Traes_2BS_3CBB91D7A, Traes_2BS_3D6E7A3E4, Traes_2BS_463B3E79E, Traes_2BS_49B5DD2F2, Traes_2BS_4C402296B, Traes_2BS_51C9391F9, Traes_2BS_5D862E40D, Traes_2BS_6174F3DEB, Traes_2BS_669D97C42, Traes_2BS_6AD50F7DD, Traes_2BS_712FD3B26,
Traes_2BS_72B0BBF2F, Traes_2BS_75263943D, Traes_2BS_7A719198F, Traes_2BS_86068AD20, Traes_2BS_860C0BE40, Traes_2BS_8A38F813C, Traes_2BS_8B3768783, Traes_2BS_9C5D0A591, Traes_2BS_A87D49831, Traes_2BS_B9F3A0286, Traes_2BS_C5B40CA6B, Traes_2BS_CF8B74553, Traes_2BS_D0218FFD5, Traes_2BS_D38DF7BEB, Traes_2BS_D44A3B19F, Traes_2BS_D820A664E, Traes_2BS_E05C289C4, Traes_2BS_E08ABDB19, Traes_2BS_E69184F76, Traes_2BS_E8781CB70, Traes_2BS_EB242FCB6, Traes_2BS_EEB8BBB6B, Traes_2BS_EEE045515, Traes_2BS_F164B8CB9, Traes_2BS_F59B9FA20,
Traes_2BS_F70FE410B, Traes_2BS_F9AB13B26, Traes_2BS_FCA111C09, Traes_2BS_FCA111C091, Traes_2BS_FEF4BCA61, Traes_2DL_037522CF1, Traes_2DL_060519447, Traes_2DL_07BEEC7C0, Traes_2DL_0A586B8EB, Traes_2DL_0C238F673, Traes_2DL_0D1F36AD0, Traes_2DL_15C4A6FFF, Traes_2DL_1C3819DB2, Traes_2DL_2104AB99B, Traes_2DL_2104AB99B1, Traes_2DL_213D50BC5, Traes_2DL_21FB2D81F, Traes_2DL_22487D0EA, Traes_2DL_29F5567E6, Traes_2DL_2E54BB5EF, Traes_2DL_335763656, Traes_2DL_33EC197D7, Traes_2DL_3AB49D941, Traes_2DL_3F68F129C, Traes_2DL_47DD8A58A,
Traes_2DL_4CA1F7748, Traes_2DL_4F270FCB3, Traes_2DL_624D744E9, Traes_2DL_62AB34961, Traes_2DL_69BD23C6B, Traes_2DL_69CA30267, Traes_2DL_6B5326677, Traes_2DL_6EAD0DD1C, Traes_2DL_740F1CDC4, Traes_2DL_745120090, Traes_2DL_776B9B786, Traes_2DL_81DE66333, Traes_2DL_8F75414FD, Traes_2DL_A17FFA211, Traes_2DL_AFC3215D6, Traes_2DL_B766A2857, Traes_2DL_B9772E3A6, Traes_2DL_BE754F0C1, Traes_2DL_C417E5A19, Traes_2DL_C4B1C27CA, Traes_2DL_CA59E351A, Traes_2DL_CCD1F87A5, Traes_2DL_D91DFAF49, Traes_2DL_DA7FB0A9A, Traes_2DL_DC16D0749,
Traes_2DL_DD0D850BD, Traes_2DL_E148EE533, Traes_2DL_F2F7C43CE, Traes_2DL_F7368C132, Traes_2DS_0D1F36AD0, Traes_2DS_1276D7B92, Traes_2DS_14081532D, Traes_2DS_148233785, Traes_2DS_2B76B0E68, Traes_2DS_2CFCF2EB8, Traes_2DS_351BFEFC4, Traes_2DS_3D2C53D93, Traes_2DS_3DA7B5FC9, Traes_2DS_3F4E4E00D, Traes_2DS_3F5D36630, Traes_2DS_3FA4C04A1, Traes_2DS_46AF4C8FE, Traes_2DS_487F6E652, Traes_2DS_4A864BFA4, Traes_2DS_4DE8A013B, Traes_2DS_524E9B6A3, Traes_2DS_58D7EFCC9, Traes_2DS_64EC7E533, Traes_2DS_6634EACA7, Traes_2DS_688A8FD96,
Traes_2DS_6BAF1825F, Traes_2DS_717E74DC3, Traes_2DS_723F8771B, Traes_2DS_729041482, Traes_2DS_87142B278, Traes_2DS_8917CF955, Traes_2DS_95A2D337C, Traes_2DS_9C87F609A, Traes_2DS_A28343728, Traes_2DS_A60A346D9, Traes_2DS_B1F9B7F34, Traes_2DS_B979309F0, Traes_2DS_C0E8CCC03, Traes_2DS_C262169F9, Traes_2DS_D014BDCA2, Traes_2DS_D85D62AD6, Traes_2DS_D8ACD8F64, Traes_2DS_DD4078AC6, Traes_2DS_E533726D9, Traes_3AL_029CAB381, Traes_3AL_07F1A5484, Traes_3AL_0D1F36AD0, Traes_3AL_102A19686, Traes_3AL_148233785, Traes_3AL_1B92246EE,
Traes_3AL_290AB6DBA, Traes_3AL_317F1D8A8, Traes_3AL_361B88403, Traes_3AL_516137588, Traes_3AL_6A9CA50E4, Traes_3AL_72FC66514, Traes_3AL_740BBDC04, Traes_3AL_762B834F8, Traes_3AL_7EA765166, Traes_3AL_7F0DD95F8, Traes_3AL_834004A48, Traes_3AL_8D9AB62D8, Traes_3AL_910FD4A43, Traes_3AL_91AE60F99, Traes_3AL_9C9F6D261, Traes_3AL_A930A62B8, Traes_3AL_ADC323A41, Traes_3AL_B0A5AA3FD, Traes_3AL_B85563986, Traes_3AL_D6D05CAED, Traes_3AL_E268D61E4, Traes_3AL_E77A5F03A, Traes_3AL_EB37D49001, Traes_3AL_EEB8BBB6B, Traes_3AS_0CE05078D,
Traes_3AS_1469853A7, Traes_3AS_148233785, Traes_3AS_230DA2DDF, Traes_3AS_29CF5A4B5, Traes_3AS_2F7B3D3C1, Traes_3AS_2F9877C42, Traes_3AS_317F1D8A8, Traes_3AS_4C9442B30, Traes_3AS_4D9AAEC72, Traes_3AS_5971130B5, Traes_3AS_6526F152B, Traes_3AS_6ABB22CEC, Traes_3AS_715EF0B4C, Traes_3AS_72415C303, Traes_3AS_7B023A4D6, Traes_3AS_7D4A02371, Traes_3AS_84E68B2AB, Traes_3AS_8529BBEC2, Traes_3AS_8969E90D0, Traes_3AS_A3BAAF832, Traes_3AS_ADDF32214, Traes_3AS_C4D69125C, Traes_3AS_CD8EF3E96, Traes_3AS_E05AA49CB, Traes_3AS_E61ACD8BF,
Traes_3AS_E9C085C84, Traes_3AS_EEB8BBB6B, Traes_3AS_FB3BF68C5, Traes_3B_0B69F6E8A, Traes_3B_0D1F36AD0, Traes_3B_127BA1264, Traes_3B_1CD774560, Traes_3B_2709DD2C9, Traes_3B_3142C10C9, Traes_3B_420994D45, Traes_3B_673A3A22E, Traes_3B_8602F4480, Traes_3B_8F3D31460, Traes_3B_A13C1B585, Traes_3B_AEE30B886, Traes_3B_C20BB7F66, Traes_3B_C4D3C6FBC, Traes_3B_CD8232E8F, Traes_3B_FC09F8277, Traes_3DL_0B56AE424, Traes_3DL_0BA6A3FF4, Traes_3DL_0BC441A27, Traes_3DL_0D1F36AD0, Traes_3DL_1071AAF17, Traes_3DL_148233785,
Traes_3DL_26DD09DF0, Traes_3DL_317C568A4, Traes_3DL_3291BCDFB, Traes_3DL_51B342A41, Traes_3DL_5DEAE4778, Traes_3DL_610EACA9C, Traes_3DL_61DCD3DBF, Traes_3DL_63DC25D4F, Traes_3DL_72D57C857, Traes_3DL_7DB2979A9, Traes_3DL_962CD36B1, Traes_3DL_A740358F6, Traes_3DL_BBB7EFC02, Traes_3DL_BC3E09301, Traes_3DL_BC7A7E056, Traes_3DL_D65E3B0D2, Traes_3DL_D7B41386D, Traes_3DL_E9BD8AA3F, Traes_3DL_ECDAC4281, Traes_3DL_EEB8BBB6B, Traes_3DL_F946155A1, Traes_3DS_0386B4C3F, Traes_3DS_0D1F36AD0, Traes_3DS_0EA003D25, Traes_3DS_2C40CF06E,
Traes_3DS_381266180, Traes_3DS_397559D2B, Traes_3DS_44695941E, Traes_3DS_4C621C213, Traes_3DS_58F6BFAD4, Traes_3DS_6BFC67E94, Traes_3DS_70F9BD124, Traes_3DS_754C42C06, Traes_3DS_93766D593, Traes_3DS_98553B5F4, Traes_3DS_9B89BAD5A, Traes_3DS_9EF453BF2, Traes_3DS_A49C7987F, Traes_3DS_B087BA218, Traes_3DS_D852826BD, Traes_3DS_DE6997A0D, Traes_3DS_E4FD8BE97, Traes_3DS_F1BF4BD84, Traes_3DS_F419EEB6B, Traes_3DS_F5FA7BE88, Traes_3DS_F9607F6EC, Traes_4AL_042609EF0, Traes_4AL_0654BFC06, Traes_4AL_0A3A59023, Traes_4AL_0D1F36AD0

Regulon: Traes_1AS_1432A2F79 targets
